Urea degradation in Duganella flavida

Class: Nitrogen metabolism. Proteins placed by automatic annotation (unreviewed entries).

Sub-pathway: CO(2) and NH(3) from urea (urease route)
Step 1 of 1: urease (EC 3.5.1.5). Genes: ureA (GTP46_24600, A0A6L8KED1), ureC (GTP46_24610, A0A6L8KFE4), ureB (GTP46_24605, A0A6L8KJ04)
  urea + 2 H2O + H(+) = hydrogencarbonate + 2 NH4(+) [RHEA:20557]
